Organism: Kosakonia arachidis. Proteins placed by automatic annotation (unreviewed entries).

Sub-pathway: CDP-diacylglycerol from sn-glycerol 3-phosphate
Step 1 of 3: glycerol-3-phosphate 1-O-acyltransferase (EC 2.3.1.15). Genes: plsB (SAMN05192562_10333, A0A1I7BYI5)
  sn-glycerol 3-phosphate + an acyl-CoA = a 1-acyl-sn-glycero-3-phosphate + CoA [RHEA:15325]
Step 2 of 3: 1-acylglycerol-3-phosphate O-acyltransferase (EC 2.3.1.51). Genes: SAMN05192562_102490 (A0A1I7BDV0)
  a 1-acyl-sn-glycero-3-phosphate + an acyl-CoA = a 1,2-diacyl-sn-glycero-3-phosphate + CoA [RHEA:19709]
Step 3 of 3: phosphatidate cytidylyltransferase (EC 2.7.7.41). Genes: SAMN05192562_103643 (A0A1I7CJJ6)
  a 1,2-diacyl-sn-glycero-3-phosphate + CTP + H(+) = a CDP-1,2-diacyl-sn-glycerol + diphosphate [RHEA:16229]

Pathway: CDP-diacylglycerol biosynthesis (phospholipid metabolism) in Kosakonia arachidis.
